Organism: Marisediminitalea aggregata. Proteins placed by automatic annotation (unreviewed entries).

Member: D-glycero-beta-D-manno-heptose 1-phosphate adenylyltransferase (EC 2.7.7.70); D-glycero-beta-D-manno-heptose-7-phosphate kinase (EC 2.7.1.167). Genes: hldE (SAMN05216361_1272, A0A1M5H1N7)
  D-glycero-beta-D-manno-heptose 1-phosphate + ATP + H(+) = ADP-D-glycero-beta-D-manno-heptose + diphosphate [RHEA:27465]
  D-glycero-beta-D-manno-heptose 7-phosphate + ATP = D-glycero-beta-D-manno-heptose 1,7-bisphosphate + ADP + H(+) [RHEA:27473]
Member: lipid IVA 3-deoxy-D-manno-octulosonic acid transferase (EC 2.4.99.12). Genes: SAMN05216361_3305 (A0A1M5NNS0)
  lipid IVA (E. coli) + CMP-3-deoxy-beta-D-manno-octulosonate = alpha-Kdo-(2->6)-lipid IVA (E. coli) + CMP + H(+) [RHEA:28066]
Member: 3-deoxy-D-manno-octulosonic acid kinase (EC 2.7.1.166). Genes: kdkA (SAMN05216361_3056, A0A1M5N3X9)
  an alpha-Kdo-(2->6)-lipid IVA + ATP = a 4-O-phospho-alpha-Kdo-(2->6)-lipid IVA + ADP + H(+) [RHEA:74271]

Pathway: LPS core biosynthesis (bacterial outer membrane biogenesis) in Marisediminitalea aggregata.
